Phosphatidylcholine biosynthesis in Oppiella nova

Class: Phospholipid metabolism. Proteins placed by automatic annotation (unreviewed entries).

Other members. Genes: ONB1V03_LOCUS16783 (A0A7R9QVQ6)
